Tetrahydrofolate interconversion in Sphaerochaeta pleomorpha str. Grapes

Class: One-carbon metabolism. Proteins placed by automatic annotation (unreviewed entries).

Member: glycine hydroxymethyltransferase (EC 2.1.2.1). Genes: glyA (SpiGrapes_2729, G8QVW2)
  (6R)-5,10-methylene-5,6,7,8-tetrahydrofolate + glycine + H2O = (6S)-5,6,7,8-tetrahydrofolate + L-serine [RHEA:15481]
Member: methylenetetrahydrofolate reductase (NADH) (EC 1.5.1.54); methylenetetrahydrofolate reductase [NAD(P)H] (EC 1.5.1.20). Genes: SpiGrapes_1885 (G8QYQ2)
  (6S)-5-methyl-5,6,7,8-tetrahydrofolate + NAD(+) = (6R)-5,10-methylene-5,6,7,8-tetrahydrofolate + NADH + H(+) [RHEA:19821]
Member: methylenetetrahydrofolate dehydrogenase (NADP(+)) (EC 1.5.1.5); methenyltetrahydrofolate cyclohydrolase (EC 3.5.4.9). Genes: folD (SpiGrapes_0370, G8QVJ5)
  (6R)-5,10-methylene-5,6,7,8-tetrahydrofolate + NADP(+) = (6R)-5,10-methenyltetrahydrofolate + NADPH [RHEA:22812]
  (6R)-5,10-methenyltetrahydrofolate + H2O = (6R)-10-formyltetrahydrofolate + H(+) [RHEA:23700]
